Polypeptide chain elongation in Tannerella forsythia 92A2

Class: Protein biosynthesis. Proteins placed by automatic annotation (unreviewed entries).

Other members. Genes: efp (BFO_1431, G8UKP1)
